# Palm2akap2
Organism: Rattus norvegicus (translated from human by orthology)
Evidence: text mining, prediction, high-throughput screens or automatic expansion of pathway diagrams; not curated as such by hand
Identifier: A0A8I5Y1X4

Text-mined or predicted regulation:
- Transcription factors without a cited paper, each regulates transcription of Palm2akap2: A0A0A0MY02, A0A0G2JXN7, A0A8I5ZMT2, A0A8I5ZY95, A6HC66, A6HIJ2, A6HJ62, Atf2, B0BMU5, Batf, Bcl6, Erg, Esrra, Foxo1, Mef2a, Meis1, Myod1, Ncoa2, Ncoa3, Nfatc1, Nfic, Nr2f6, Nr3c1, Rbpj, Rela, Runx1, Runx2, Runx3, Terf1, Terf2, Yy1, Znf750 [ReMap, DoRothEA confidence D]; A0A8I5ZMQ8, A6IHU9, Egr1, Gata2, Gata3, Prdm14, Tfap2c [PAZAR, DoRothEA confidence D]; A6ILF7, Foxp1, Pgr [HOCOMOCO, ReMap, DoRothEA confidence C]; A6K2T4 [JASPAR, ReMap, DoRothEA confidence C]; Ebf1 [HOCOMOCO, JASPAR, ReMap, DoRothEA confidence C]; Esr1, Foxa1 [JASPAR, PAZAR, DoRothEA confidence C]; Ets1 [ARACNe-GTEx, PAZAR, ReMap, DoRothEA confidence B]; Fos, Tal1 [PAZAR, ReMap, DoRothEA confidence B]; Hnf4a [JASPAR, PAZAR, ReMap, DoRothEA confidence B]